L-methionine biosynthesis via de novo pathway in Maritimibacter alkaliphilus HTCC2654

Class: Amino-acid biosynthesis. Proteins placed by automatic annotation (unreviewed entries).

Sub-pathway: L-homocysteine from O-succinyl-L-homoserine
Step 1 of 1. Genes: metZ (RB2654_19698, A3VAA0)
  O-succinyl-L-homoserine + hydrogen sulfide = L-homocysteine + succinate [RHEA:27826]

Sub-pathway: L-homoserine from L-aspartate
Step 1 of 3: aspartate kinase (EC 2.7.2.4). Genes: RB2654_20473 (A3VAQ5)
  L-aspartate + ATP = 4-phospho-L-aspartate + ADP [RHEA:23776]
Step 2 of 3: aspartate-semialdehyde dehydrogenase (EC 1.2.1.11). Genes: asd (RB2654_16866, A3VBM8)
  L-aspartate 4-semialdehyde + phosphate + NADP(+) = 4-phospho-L-aspartate + NADPH + H(+) [RHEA:24284]

Sub-pathway: L-methionine from L-homocysteine (MetH route)
Step 1 of 1: methionine synthase (EC 2.1.1.13). Genes: RB2654_20218 (A3VAK4)
  (6S)-5-methyl-5,6,7,8-tetrahydrofolate + L-homocysteine = (6S)-5,6,7,8-tetrahydrofolate + L-methionine [RHEA:11172]

Sub-pathway: O-acetyl-L-homoserine from L-homoserine
Step 1 of 1: homoserine O-acetyltransferase (EC 2.3.1.31). Genes: metAA (RB2654_03524, A3VE13)
  L-homoserine + acetyl-CoA = O-acetyl-L-homoserine + CoA [RHEA:13701]

Not placed at a step:
Other members. Genes: RB2654_21303 (A3VKK8)
